One subsystem of Lelliottia_amnigena_S22_bc22__testmultiplegenomes_RAST_fbamodel_SEED_model (TheMEMOLab/SalmonMicrobialGenomeAtlas_SMGA), a genome-scale metabolic model of Lelliottia amnigena: 205 reactions and 395 genes (part 1 of 3).
The model file names no subsystems; reactions are grouped by the subsystem or pathway that their identifiers have in BiGG, VMH, KEGG or MetaCyc, so a group may be only a fragment of its pathway.

reaction | equation | compartment | EC | gene rule | PMID
Transport of dicarboxylates extracellular | H+ [extracellular_0] + Fumarate [extracellular_0] <-> H+ [cytosol_0] + Fumarate [cytosol_0] | several | 2.A.56.-.- | Lelliottia_amnigena_S22_bc22__testmultiplegenomes.RAST.CDS.2628 or Lelliottia_amnigena_S22_bc22__testmultiplegenomes.RAST.CDS.1126 or (Lelliottia_amnigena_S22_bc22__testmultiplegenomes.RAST.CDS.4333 or Lelliottia_amnigena_S22_bc22__testmultiplegenomes.RAST.CDS.4334) or Lelliottia_amnigena_S22_bc22__testmultiplegenomes.RAST.CDS.2680 or Lelliottia_amnigena_S22_bc22__testmultiplegenomes.RAST.CDS.1976 | -
nitrite transport in via proton symport reversible | H+ [extracellular_0] + Nitrite [extracellular_0] <-> H+ [cytosol_0] + Nitrite [cytosol_0] | several | - | Lelliottia_amnigena_S22_bc22__testmultiplegenomes.RAST.CDS.4523 or Lelliottia_amnigena_S22_bc22__testmultiplegenomes.RAST.CDS.4825 | -
hydrogenase (ubiquinone-8: 2 protons) (periplasm) | 2 H+ [cytosol_0] + H2 [cytosol_0] + Ubiquinone-8 [cytosol_0] -> 2 H+ [extracellular_0] + Ubiquinol-8 [cytosol_0] | several | 1.18.99.1 | Lelliottia_amnigena_S22_bc22__testmultiplegenomes.RAST.CDS.3446 and (Lelliottia_amnigena_S22_bc22__testmultiplegenomes.RAST.CDS.4737 or Lelliottia_amnigena_S22_bc22__testmultiplegenomes.RAST.CDS.4736 or Lelliottia_amnigena_S22_bc22__testmultiplegenomes.RAST.CDS.1035) and Lelliottia_amnigena_S22_bc22__testmultiplegenomes.RAST.CDS.3451 and Lelliottia_amnigena_S22_bc22__testmultiplegenomes.RAST.CDS.3445 and Lelliottia_amnigena_S22_bc22__testmultiplegenomes.RAST.CDS.3449 and Lelliottia_amnigena_S22_bc22__testmultiplegenomes.RAST.CDS.3450 and (Lelliottia_amnigena_S22_bc22__testmultiplegenomes.RAST.CDS.3447 or Lelliottia_amnigena_S22_bc22__testmultiplegenomes.RAST.CDS.3448) | -
pyruvate reversible transport via proton symport | Pyruvate [extracellular_0] + H+ [extracellular_0] <-> Pyruvate [cytosol_0] + H+ [cytosol_0] | several | - | Lelliottia_amnigena_S22_bc22__testmultiplegenomes.RAST.CDS.1755 | -
salicin transport via PEP:Pyr PTS | Phosphoenolpyruvate [cytosol_0] + Salicin [extracellular_0] <-> Pyruvate [cytosol_0] + Salicin-6P [cytosol_0] | several | - | Lelliottia_amnigena_S22_bc22__testmultiplegenomes.RAST.CDS.3790 or (Lelliottia_amnigena_S22_bc22__testmultiplegenomes.RAST.CDS.3457 or Lelliottia_amnigena_S22_bc22__testmultiplegenomes.RAST.CDS.3456) or (Lelliottia_amnigena_S22_bc22__testmultiplegenomes.RAST.CDS.3456 or Lelliottia_amnigena_S22_bc22__testmultiplegenomes.RAST.CDS.3457) | -
D-glucosamine transport via PEP:Pyr PTS | Phosphoenolpyruvate [cytosol_0] + GLUM [extracellular_0] <-> Pyruvate [cytosol_0] + D-Glucosamine phosphate [cytosol_0] | several | - | Lelliottia_amnigena_S22_bc22__testmultiplegenomes.RAST.CDS.3790 | -
D-fructose transport via PEP:Pyr PTS | Phosphoenolpyruvate [cytosol_0] + D-Fructose [extracellular_0] <-> Pyruvate [cytosol_0] + D-fructose-1-phosphate [cytosol_0] | several | - | Lelliottia_amnigena_S22_bc22__testmultiplegenomes.RAST.CDS.3963 or Lelliottia_amnigena_S22_bc22__testmultiplegenomes.RAST.CDS.3790 or Lelliottia_amnigena_S22_bc22__testmultiplegenomes.RAST.CDS.3963 or Lelliottia_amnigena_S22_bc22__testmultiplegenomes.RAST.CDS.3965 or Lelliottia_amnigena_S22_bc22__testmultiplegenomes.RAST.CDS.3965 | -
mannitol transport via PEP:Pyr PTS | Phosphoenolpyruvate [cytosol_0] + D-Mannitol [extracellular_0] <-> Pyruvate [cytosol_0] + D-mannitol-1-phosphate [cytosol_0] | several | - | Lelliottia_amnigena_S22_bc22__testmultiplegenomes.RAST.CDS.3790 or Lelliottia_amnigena_S22_bc22__testmultiplegenomes.RAST.CDS.2187 or Lelliottia_amnigena_S22_bc22__testmultiplegenomes.RAST.CDS.2187 or Lelliottia_amnigena_S22_bc22__testmultiplegenomes.RAST.CDS.2187 | -
maltose transport via PEP:Pyr PTS | Phosphoenolpyruvate [cytosol_0] + Maltose [extracellular_0] <-> Pyruvate [cytosol_0] + maltose-6-phosphate [cytosol_0] | several | - | Lelliottia_amnigena_S22_bc22__testmultiplegenomes.RAST.CDS.2069 or Lelliottia_amnigena_S22_bc22__testmultiplegenomes.RAST.CDS.3790 or (Lelliottia_amnigena_S22_bc22__testmultiplegenomes.RAST.CDS.3706 or Lelliottia_amnigena_S22_bc22__testmultiplegenomes.RAST.CDS.3705 or Lelliottia_amnigena_S22_bc22__testmultiplegenomes.RAST.CDS.346 or Lelliottia_amnigena_S22_bc22__testmultiplegenomes.RAST.CDS.3707) or Lelliottia_amnigena_S22_bc22__testmultiplegenomes.RAST.CDS.2337 or Lelliottia_amnigena_S22_bc22__testmultiplegenomes.RAST.CDS.2337 or (Lelliottia_amnigena_S22_bc22__testmultiplegenomes.RAST.CDS.3706 or Lelliottia_amnigena_S22_bc22__testmultiplegenomes.RAST.CDS.3705 or Lelliottia_amnigena_S22_bc22__testmultiplegenomes.RAST.CDS.346 or Lelliottia_amnigena_S22_bc22__testmultiplegenomes.RAST.CDS.3707) | -
sucrose transport via PEP:Pyr PTS | Phosphoenolpyruvate [cytosol_0] + Sucrose [extracellular_0] <-> Pyruvate [cytosol_0] + 6-Phosphosucrose [cytosol_0] | several | - | Lelliottia_amnigena_S22_bc22__testmultiplegenomes.RAST.CDS.21 or Lelliottia_amnigena_S22_bc22__testmultiplegenomes.RAST.CDS.21 or Lelliottia_amnigena_S22_bc22__testmultiplegenomes.RAST.CDS.3790 | -
Galactitol transport via PEP:Pyr PTS | Phosphoenolpyruvate [cytosol_0] + Dulcose [extracellular_0] <-> Pyruvate [cytosol_0] + Galactitol 1-phosphate [cytosol_0] | several | - | Lelliottia_amnigena_S22_bc22__testmultiplegenomes.RAST.CDS.3790 | -
N-Acetyl-D-glucosamine transport via PEP:Pyr PTS | Phosphoenolpyruvate [cytosol_0] + N-Acetyl-D-glucosamine [extracellular_0] <-> Pyruvate [cytosol_0] + N-Acetyl-D-glucosamine 6-phosphate [cytosol_0] | several | - | Lelliottia_amnigena_S22_bc22__testmultiplegenomes.RAST.CDS.3790 | -
arbutin transport via PEP:Pyr PTS | Phosphoenolpyruvate [cytosol_0] + Ursin [extracellular_0] <-> Pyruvate [cytosol_0] + Arbutin-6P [cytosol_0] | several | - | (Lelliottia_amnigena_S22_bc22__testmultiplegenomes.RAST.CDS.3457 or Lelliottia_amnigena_S22_bc22__testmultiplegenomes.RAST.CDS.3456) or Lelliottia_amnigena_S22_bc22__testmultiplegenomes.RAST.CDS.3790 or (Lelliottia_amnigena_S22_bc22__testmultiplegenomes.RAST.CDS.3456 or Lelliottia_amnigena_S22_bc22__testmultiplegenomes.RAST.CDS.3457) | -
D-sorbitol transport via PEP:Pyr PTS (periplasm) | Phosphoenolpyruvate [cytosol_0] + Sorbitol [extracellular_0] <-> Pyruvate [cytosol_0] + Sorbitol 6-phosphate [cytosol_0] | several | - | Lelliottia_amnigena_S22_bc22__testmultiplegenomes.RAST.CDS.3790 | -
D-mannose transport via PEP:Pyr PTS | Phosphoenolpyruvate [cytosol_0] + D-Mannose [extracellular_0] <-> Pyruvate [cytosol_0] + D-mannose-6-phosphate [cytosol_0] | several | - | (Lelliottia_amnigena_S22_bc22__testmultiplegenomes.RAST.CDS.4433 or Lelliottia_amnigena_S22_bc22__testmultiplegenomes.RAST.CDS.4434) or Lelliottia_amnigena_S22_bc22__testmultiplegenomes.RAST.CDS.3790 or Lelliottia_amnigena_S22_bc22__testmultiplegenomes.RAST.CDS.4436 or Lelliottia_amnigena_S22_bc22__testmultiplegenomes.RAST.CDS.4436 or Lelliottia_amnigena_S22_bc22__testmultiplegenomes.RAST.CDS.4435 | -
trehalose transport via PEP:Pyr PTS | Phosphoenolpyruvate [cytosol_0] + TRHL [extracellular_0] <-> Pyruvate [cytosol_0] + Trehalose 6-phosphate [cytosol_0] | several | - | Lelliottia_amnigena_S22_bc22__testmultiplegenomes.RAST.CDS.1853 or Lelliottia_amnigena_S22_bc22__testmultiplegenomes.RAST.CDS.1853 or Lelliottia_amnigena_S22_bc22__testmultiplegenomes.RAST.CDS.3790 | -
cellobiose transport via PEP:Pyr PTS | Phosphoenolpyruvate [cytosol_0] + CELB [extracellular_0] <-> Pyruvate [cytosol_0] + cellobiose 6-phoshate [cytosol_0] | several | - | (Lelliottia_amnigena_S22_bc22__testmultiplegenomes.RAST.CDS.4627 or Lelliottia_amnigena_S22_bc22__testmultiplegenomes.RAST.CDS.2309 or Lelliottia_amnigena_S22_bc22__testmultiplegenomes.RAST.CDS.2114) or (Lelliottia_amnigena_S22_bc22__testmultiplegenomes.RAST.CDS.3456 or Lelliottia_amnigena_S22_bc22__testmultiplegenomes.RAST.CDS.3457) or (Lelliottia_amnigena_S22_bc22__testmultiplegenomes.RAST.CDS.3457 or Lelliottia_amnigena_S22_bc22__testmultiplegenomes.RAST.CDS.3456) or (Lelliottia_amnigena_S22_bc22__testmultiplegenomes.RAST.CDS.948 or Lelliottia_amnigena_S22_bc22__testmultiplegenomes.RAST.CDS.2310 or Lelliottia_amnigena_S22_bc22__testmultiplegenomes.RAST.CDS.3748 or Lelliottia_amnigena_S22_bc22__testmultiplegenomes.RAST.CDS.1736 or Lelliottia_amnigena_S22_bc22__testmultiplegenomes.RAST.CDS.1737 or Lelliottia_amnigena_S22_bc22__testmultiplegenomes.RAST.CDS.3349) or Lelliottia_amnigena_S22_bc22__testmultiplegenomes.RAST.CDS.2312 | -
transport of chitobiose | Phosphoenolpyruvate [cytosol_0] + Chitobiose [extracellular_0] <-> Pyruvate [cytosol_0] + 2-acetamido-2-deoxy-6-O-phosphonato-beta-D-glucopyranosyl-(1->4)-2-acetamido-2-deoxy-D-glucopyranose [cytosol_0] | several | - | Lelliottia_amnigena_S22_bc22__testmultiplegenomes.RAST.CDS.509 or Lelliottia_amnigena_S22_bc22__testmultiplegenomes.RAST.CDS.508 or Lelliottia_amnigena_S22_bc22__testmultiplegenomes.RAST.CDS.510 | -
N-acetylmuramate transport via PEP:Pyr PTS (periplasm) | Phosphoenolpyruvate [cytosol_0] + N-Acetylmuramate [extracellular_0] <-> Pyruvate [cytosol_0] + MurNAc 6-phosphate [cytosol_0] | several | - | (Lelliottia_amnigena_S22_bc22__testmultiplegenomes.RAST.CDS.3665 or Lelliottia_amnigena_S22_bc22__testmultiplegenomes.RAST.CDS.3666) or (Lelliottia_amnigena_S22_bc22__testmultiplegenomes.RAST.CDS.3666 or Lelliottia_amnigena_S22_bc22__testmultiplegenomes.RAST.CDS.3665) | -
Mannose-6-phosphate transport via phosphate antiport (periplasm) | 2 Phosphate [cytosol_0] + D-mannose-6-phosphate [extracellular_0] <-> 2 Phosphate [extracellular_0] + D-mannose-6-phosphate [cytosol_0] | several | - | Lelliottia_amnigena_S22_bc22__testmultiplegenomes.RAST.CDS.2318 | -
NAD(P) transhydrogenase (periplasm) | NADH [cytosol_0] + NADP [cytosol_0] + 2 H+ [extracellular_0] -> NAD [cytosol_0] + NADPH [cytosol_0] + 2 H+ [cytosol_0] | several | 1.6.1.1 | Lelliottia_amnigena_S22_bc22__testmultiplegenomes.RAST.CDS.309 or Lelliottia_amnigena_S22_bc22__testmultiplegenomes.RAST.CDS.308 or Lelliottia_amnigena_S22_bc22__testmultiplegenomes.RAST.CDS.309 or Lelliottia_amnigena_S22_bc22__testmultiplegenomes.RAST.CDS.2514 | -
Ammonia transport via diffusion | NH3 [extracellular_0] <-> NH3 [cytosol_0] | several | - | Lelliottia_amnigena_S22_bc22__testmultiplegenomes.RAST.CDS.1349 | -
phosphate transporting ATPase | H2O [cytosol_0] + ATP [cytosol_0] + Phosphate [extracellular_0] -> ADP [cytosol_0] + 2 Phosphate [cytosol_0] + H+ [cytosol_0] | several | 3.6.3.27, 3.A.1.7.-, 7.3.2.1 | Lelliottia_amnigena_S22_bc22__testmultiplegenomes.RAST.CDS.2373 or Lelliottia_amnigena_S22_bc22__testmultiplegenomes.RAST.CDS.2372 or Lelliottia_amnigena_S22_bc22__testmultiplegenomes.RAST.CDS.2369 or (Lelliottia_amnigena_S22_bc22__testmultiplegenomes.RAST.CDS.4816 or Lelliottia_amnigena_S22_bc22__testmultiplegenomes.RAST.CDS.992) or (Lelliottia_amnigena_S22_bc22__testmultiplegenomes.RAST.CDS.2370 or Lelliottia_amnigena_S22_bc22__testmultiplegenomes.RAST.CDS.2371) | -
acetate reversible transport via proton symport | Acetate [extracellular_0] + H+ [extracellular_0] <-> Acetate [cytosol_0] + H+ [cytosol_0] | several | 2.A.1.13.- | Lelliottia_amnigena_S22_bc22__testmultiplegenomes.RAST.CDS.1680 | -
NADH dehydrogenase (ubiquinone-8 & 3.5 protons) | NADH [cytosol_0] + 4.5 H+ [cytosol_0] + Ubiquinone-8 [cytosol_0] -> NAD [cytosol_0] + 3.5 H+ [extracellular_0] + Ubiquinol-8 [cytosol_0] | several | 1.6.5.3 | Lelliottia_amnigena_S22_bc22__testmultiplegenomes.RAST.CDS.3888 and Lelliottia_amnigena_S22_bc22__testmultiplegenomes.RAST.CDS.3898 and Lelliottia_amnigena_S22_bc22__testmultiplegenomes.RAST.CDS.3896 and Lelliottia_amnigena_S22_bc22__testmultiplegenomes.RAST.CDS.3895 and Lelliottia_amnigena_S22_bc22__testmultiplegenomes.RAST.CDS.3900 and Lelliottia_amnigena_S22_bc22__testmultiplegenomes.RAST.CDS.3890 and Lelliottia_amnigena_S22_bc22__testmultiplegenomes.RAST.CDS.3891 and Lelliottia_amnigena_S22_bc22__testmultiplegenomes.RAST.CDS.3897 and Lelliottia_amnigena_S22_bc22__testmultiplegenomes.RAST.CDS.3890 and Lelliottia_amnigena_S22_bc22__testmultiplegenomes.RAST.CDS.3894 and Lelliottia_amnigena_S22_bc22__testmultiplegenomes.RAST.CDS.3893 and Lelliottia_amnigena_S22_bc22__testmultiplegenomes.RAST.CDS.3889 and Lelliottia_amnigena_S22_bc22__testmultiplegenomes.RAST.CDS.3899 and Lelliottia_amnigena_S22_bc22__testmultiplegenomes.RAST.CDS.3892 | -
L-lactate reversible transport via proton symport | H+ [extracellular_0] + L-Lactate [extracellular_0] <-> H+ [cytosol_0] + L-Lactate [cytosol_0] | several | - | Lelliottia_amnigena_S22_bc22__testmultiplegenomes.RAST.CDS.2193 or Lelliottia_amnigena_S22_bc22__testmultiplegenomes.RAST.CDS.2194 | -
Inorganic phosphate transporter | Phosphate [cytosol_0] + H+ [cytosol_0] -> Phosphate [extracellular_0] + H+ [extracellular_0] | several | 2.A.20.-.- | Lelliottia_amnigena_S22_bc22__testmultiplegenomes.RAST.CDS.2658 | -
formate transport in via proton symport | Formate [extracellular_0] + H+ [extracellular_0] <-> Formate [cytosol_0] + H+ [cytosol_0] | several | - | Lelliottia_amnigena_S22_bc22__testmultiplegenomes.RAST.CDS.846 or Lelliottia_amnigena_S22_bc22__testmultiplegenomes.RAST.CDS.845 | -
formate dehydrogenase (quinone-8: 2 protons) | Formate [cytosol_0] + 3 H+ [cytosol_0] + Ubiquinone-8 [cytosol_0] -> CO2 [cytosol_0] + 2 H+ [extracellular_0] + Ubiquinol-8 [cytosol_0] | several | 1.2.2.1 | (Lelliottia_amnigena_S22_bc22__testmultiplegenomes.RAST.CDS.4833 or Lelliottia_amnigena_S22_bc22__testmultiplegenomes.RAST.CDS.4832) and (Lelliottia_amnigena_S22_bc22__testmultiplegenomes.RAST.CDS.2028 or Lelliottia_amnigena_S22_bc22__testmultiplegenomes.RAST.CDS.2027 or Lelliottia_amnigena_S22_bc22__testmultiplegenomes.RAST.CDS.432 or Lelliottia_amnigena_S22_bc22__testmultiplegenomes.RAST.CDS.433) and (Lelliottia_amnigena_S22_bc22__testmultiplegenomes.RAST.CDS.437 or Lelliottia_amnigena_S22_bc22__testmultiplegenomes.RAST.CDS.2444 or Lelliottia_amnigena_S22_bc22__testmultiplegenomes.RAST.CDS.2445 or Lelliottia_amnigena_S22_bc22__testmultiplegenomes.RAST.CDS.438) and Lelliottia_amnigena_S22_bc22__testmultiplegenomes.RAST.CDS.2443 and Lelliottia_amnigena_S22_bc22__testmultiplegenomes.RAST.CDS.2442 and (Lelliottia_amnigena_S22_bc22__testmultiplegenomes.RAST.CDS.436 or Lelliottia_amnigena_S22_bc22__testmultiplegenomes.RAST.CDS.4834) and (Lelliottia_amnigena_S22_bc22__testmultiplegenomes.RAST.CDS.4835 or Lelliottia_amnigena_S22_bc22__testmultiplegenomes.RAST.CDS.434 or Lelliottia_amnigena_S22_bc22__testmultiplegenomes.RAST.CDS.435) | -
D glucose transport via PEP Pyr PTS | D-Glucose [extracellular_0] + Phosphoenolpyruvate [cytosol_0] -> Pyruvate [cytosol_0] + D-glucose-6-phosphate [cytosol_0] | several | - | Lelliottia_amnigena_S22_bc22__testmultiplegenomes.RAST.CDS.3790 or (Lelliottia_amnigena_S22_bc22__testmultiplegenomes.RAST.CDS.3706 or Lelliottia_amnigena_S22_bc22__testmultiplegenomes.RAST.CDS.3705 or Lelliottia_amnigena_S22_bc22__testmultiplegenomes.RAST.CDS.346 or Lelliottia_amnigena_S22_bc22__testmultiplegenomes.RAST.CDS.3707) or Lelliottia_amnigena_S22_bc22__testmultiplegenomes.RAST.CDS.3789 or (Lelliottia_amnigena_S22_bc22__testmultiplegenomes.RAST.CDS.627 or Lelliottia_amnigena_S22_bc22__testmultiplegenomes.RAST.CDS.1272) or (Lelliottia_amnigena_S22_bc22__testmultiplegenomes.RAST.CDS.3871 or Lelliottia_amnigena_S22_bc22__testmultiplegenomes.RAST.CDS.2115) or Lelliottia_amnigena_S22_bc22__testmultiplegenomes.RAST.CDS.3791 or (Lelliottia_amnigena_S22_bc22__testmultiplegenomes.RAST.CDS.1272 or Lelliottia_amnigena_S22_bc22__testmultiplegenomes.RAST.CDS.627) or (Lelliottia_amnigena_S22_bc22__testmultiplegenomes.RAST.CDS.3706 or Lelliottia_amnigena_S22_bc22__testmultiplegenomes.RAST.CDS.3705 or Lelliottia_amnigena_S22_bc22__testmultiplegenomes.RAST.CDS.346 or Lelliottia_amnigena_S22_bc22__testmultiplegenomes.RAST.CDS.3707) | -
Glucose-6-phosphate transport via phosphate antiport | 2 Phosphate [cytosol_0] + D-glucose-6-phosphate [extracellular_0] <-> 2 Phosphate [extracellular_0] + D-glucose-6-phosphate [cytosol_0] | several | - | Lelliottia_amnigena_S22_bc22__testmultiplegenomes.RAST.CDS.2318 | -
nitrate transport in via proton symport | H+ [extracellular_0] + Nitrate [extracellular_0] -> H+ [cytosol_0] + Nitrate [cytosol_0] | several | - | Lelliottia_amnigena_S22_bc22__testmultiplegenomes.RAST.CDS.4523 or Lelliottia_amnigena_S22_bc22__testmultiplegenomes.RAST.CDS.4825 | -
Nitrate reductase (Menaquinol-8) (periplasm) | 2 H+ [cytosol_0] + Nitrate [cytosol_0] + Menaquinol 8 [cytosol_0] -> H2O [cytosol_0] + 2 H+ [extracellular_0] + Nitrite [cytosol_0] + Menaquinone 8 [cytosol_0] | several | - | ((Lelliottia_amnigena_S22_bc22__testmultiplegenomes.RAST.CDS.4526 or Lelliottia_amnigena_S22_bc22__testmultiplegenomes.RAST.CDS.4822) and (Lelliottia_amnigena_S22_bc22__testmultiplegenomes.RAST.CDS.4525 or Lelliottia_amnigena_S22_bc22__testmultiplegenomes.RAST.CDS.4823) and (Lelliottia_amnigena_S22_bc22__testmultiplegenomes.RAST.CDS.4524 or Lelliottia_amnigena_S22_bc22__testmultiplegenomes.RAST.CDS.4824) and (Lelliottia_amnigena_S22_bc22__testmultiplegenomes.RAST.CDS.4527 or Lelliottia_amnigena_S22_bc22__testmultiplegenomes.RAST.CDS.4821)) or Lelliottia_amnigena_S22_bc22__testmultiplegenomes.RAST.CDS.4517 or (Lelliottia_amnigena_S22_bc22__testmultiplegenomes.RAST.CDS.2777 or Lelliottia_amnigena_S22_bc22__testmultiplegenomes.RAST.CDS.4516 or Lelliottia_amnigena_S22_bc22__testmultiplegenomes.RAST.CDS.4515) | -
Nitrate reductase (Ubiquinol-8) (periplasm) | 2 H+ [cytosol_0] + Nitrate [cytosol_0] + Ubiquinol-8 [cytosol_0] -> H2O [cytosol_0] + 2 H+ [extracellular_0] + Nitrite [cytosol_0] + Ubiquinone-8 [cytosol_0] | several | 1.7.99.4 | ((Lelliottia_amnigena_S22_bc22__testmultiplegenomes.RAST.CDS.4526 or Lelliottia_amnigena_S22_bc22__testmultiplegenomes.RAST.CDS.4822) and (Lelliottia_amnigena_S22_bc22__testmultiplegenomes.RAST.CDS.4823 or Lelliottia_amnigena_S22_bc22__testmultiplegenomes.RAST.CDS.4525) and (Lelliottia_amnigena_S22_bc22__testmultiplegenomes.RAST.CDS.4527 or Lelliottia_amnigena_S22_bc22__testmultiplegenomes.RAST.CDS.4821) and (Lelliottia_amnigena_S22_bc22__testmultiplegenomes.RAST.CDS.4824 or Lelliottia_amnigena_S22_bc22__testmultiplegenomes.RAST.CDS.4524)) or Lelliottia_amnigena_S22_bc22__testmultiplegenomes.RAST.CDS.4517 | -
Nitrate reductase cytochrome-c type (2 protons translocated) | 3 H+ [extracellular_0] + Nitrate [cytosol_0] + Cytochrome-C-red [cytosol_0] -> H2O [cytosol_0] + Nitrite [cytosol_0] + Cytochrome-C-ox [cytosol_0] | several | - | (Lelliottia_amnigena_S22_bc22__testmultiplegenomes.RAST.CDS.4525 or Lelliottia_amnigena_S22_bc22__testmultiplegenomes.RAST.CDS.4823) or Lelliottia_amnigena_S22_bc22__testmultiplegenomes.RAST.CDS.2776 or (Lelliottia_amnigena_S22_bc22__testmultiplegenomes.RAST.CDS.4822 or Lelliottia_amnigena_S22_bc22__testmultiplegenomes.RAST.CDS.4526) or (Lelliottia_amnigena_S22_bc22__testmultiplegenomes.RAST.CDS.4527 or Lelliottia_amnigena_S22_bc22__testmultiplegenomes.RAST.CDS.4821) or (Lelliottia_amnigena_S22_bc22__testmultiplegenomes.RAST.CDS.4824 or Lelliottia_amnigena_S22_bc22__testmultiplegenomes.RAST.CDS.4524) or Lelliottia_amnigena_S22_bc22__testmultiplegenomes.RAST.CDS.4517 or (Lelliottia_amnigena_S22_bc22__testmultiplegenomes.RAST.CDS.4516 or Lelliottia_amnigena_S22_bc22__testmultiplegenomes.RAST.CDS.2777 or Lelliottia_amnigena_S22_bc22__testmultiplegenomes.RAST.CDS.4515) | -
phosphate transport inout via three Na plus symporter | Phosphate [extracellular_0] + 3 Na+ [extracellular_0] -> Phosphate [cytosol_0] + 3 Na+ [cytosol_0] | several | 2.A.58.-.- | Lelliottia_amnigena_S22_bc22__testmultiplegenomes.RAST.CDS.2088 or Lelliottia_amnigena_S22_bc22__testmultiplegenomes.RAST.CDS.2087 | -
sulfate transport in via proton symport | Sulfate [extracellular_0] + H+ [extracellular_0] <-> Sulfate [cytosol_0] + H+ [cytosol_0] | several | 2.A.53.-.- | Lelliottia_amnigena_S22_bc22__testmultiplegenomes.RAST.CDS.3933 | -
O2 transport via diffusion | O2 [extracellular_0] -> O2 [cytosol_0] | several | - | unknown gene | -
CO2 transporter via diffusion | CO2 [extracellular_0] <-> CO2 [cytosol_0] | several | - | unknown gene | -
Methane Transport | Methane [extracellular_0] <-> Methane [cytosol_0] | several | - | unknown gene | -
Proton sodium antiport | 2 H+ [cytosol_0] + Na+ [extracellular_0] <-> 2 H+ [extracellular_0] + Na+ [cytosol_0] | several | - | Lelliottia_amnigena_S22_bc22__testmultiplegenomes.RAST.CDS.2409 or Lelliottia_amnigena_S22_bc22__testmultiplegenomes.RAST.CDS.3754 or Lelliottia_amnigena_S22_bc22__testmultiplegenomes.RAST.CDS.2547 or Lelliottia_amnigena_S22_bc22__testmultiplegenomes.RAST.CDS.2107 or (Lelliottia_amnigena_S22_bc22__testmultiplegenomes.RAST.CDS.2374 or Lelliottia_amnigena_S22_bc22__testmultiplegenomes.RAST.CDS.2375) or Lelliottia_amnigena_S22_bc22__testmultiplegenomes.RAST.CDS.1677 or Lelliottia_amnigena_S22_bc22__testmultiplegenomes.RAST.CDS.3329 or Lelliottia_amnigena_S22_bc22__testmultiplegenomes.RAST.CDS.1617 | -
hydrogen transport via diffusion (extracellular to periplasm) | H2 [cytosol_0] <-> H2 [extracellular_0] | several | - | unknown gene | -
H2Ot5 | H2O [extracellular_0] <-> H2O [cytosol_0] | several | - | Lelliottia_amnigena_S22_bc22__testmultiplegenomes.RAST.CDS.880 or Lelliottia_amnigena_S22_bc22__testmultiplegenomes.RAST.CDS.881 | -
ADNt2r | H+ [extracellular_0] + Adenosine [extracellular_0] <-> H+ [cytosol_0] + Adenosine [cytosol_0] | several | - | Lelliottia_amnigena_S22_bc22__testmultiplegenomes.RAST.CDS.3247 or Lelliottia_amnigena_S22_bc22__testmultiplegenomes.RAST.CDS.3246 | -
D galactose transport via ABC system | H2O [cytosol_0] + ATP [cytosol_0] + Galactose [extracellular_0] -> ADP [cytosol_0] + Phosphate [cytosol_0] + H+ [cytosol_0] + Galactose [cytosol_0] | several | - | Lelliottia_amnigena_S22_bc22__testmultiplegenomes.RAST.CDS.3979 or (Lelliottia_amnigena_S22_bc22__testmultiplegenomes.RAST.CDS.3980 or Lelliottia_amnigena_S22_bc22__testmultiplegenomes.RAST.CDS.3981) or Lelliottia_amnigena_S22_bc22__testmultiplegenomes.RAST.CDS.3982 | -
D-galactose transport in via proton symport | H+ [extracellular_0] + Galactose [extracellular_0] <-> H+ [cytosol_0] + Galactose [cytosol_0] | several | - | Lelliottia_amnigena_S22_bc22__testmultiplegenomes.RAST.CDS.3270 | -
L-methionine R-oxide transport via ABC system | H2O [cytosol_0] + ATP [cytosol_0] + L-methionine R-oxide [extracellular_0] -> ADP [cytosol_0] + Phosphate [cytosol_0] + H+ [cytosol_0] + L-methionine R-oxide [cytosol_0] | several | - | (Lelliottia_amnigena_S22_bc22__testmultiplegenomes.RAST.CDS.408 or Lelliottia_amnigena_S22_bc22__testmultiplegenomes.RAST.CDS.1498 or Lelliottia_amnigena_S22_bc22__testmultiplegenomes.RAST.CDS.1285) and (Lelliottia_amnigena_S22_bc22__testmultiplegenomes.RAST.CDS.406 or Lelliottia_amnigena_S22_bc22__testmultiplegenomes.RAST.CDS.1500 or Lelliottia_amnigena_S22_bc22__testmultiplegenomes.RAST.CDS.1499 or Lelliottia_amnigena_S22_bc22__testmultiplegenomes.RAST.CDS.1287 or Lelliottia_amnigena_S22_bc22__testmultiplegenomes.RAST.CDS.407) | -
Lead (Pb+2) ABC transporter | H2O [cytosol_0] + ATP [cytosol_0] + Pb [cytosol_0] -> ADP [cytosol_0] + Phosphate [cytosol_0] + H+ [cytosol_0] + Pb [extracellular_0] | several | - | Lelliottia_amnigena_S22_bc22__testmultiplegenomes.RAST.CDS.2683 or Lelliottia_amnigena_S22_bc22__testmultiplegenomes.RAST.CDS.2684 or Lelliottia_amnigena_S22_bc22__testmultiplegenomes.RAST.CDS.1299 | -
D xylose transport via ABC system | H2O [cytosol_0] + ATP [cytosol_0] + Xylose [extracellular_0] -> ADP [cytosol_0] + Phosphate [cytosol_0] + H+ [cytosol_0] + Xylose [cytosol_0] | several | - | Lelliottia_amnigena_S22_bc22__testmultiplegenomes.RAST.CDS.2166 or Lelliottia_amnigena_S22_bc22__testmultiplegenomes.RAST.CDS.2167 or Lelliottia_amnigena_S22_bc22__testmultiplegenomes.RAST.CDS.2168 | -
D-xylose transport in via proton symport | H+ [extracellular_0] + Xylose [extracellular_0] <-> H+ [cytosol_0] + Xylose [cytosol_0] | several | - | Lelliottia_amnigena_S22_bc22__testmultiplegenomes.RAST.CDS.3730 | -
glycine transport in/out via proton symport | Glycine [extracellular_0] + H+ [extracellular_0] <-> Glycine [cytosol_0] + H+ [cytosol_0] | several | 2.A.3.1.- | Lelliottia_amnigena_S22_bc22__testmultiplegenomes.RAST.CDS.1688 or (Lelliottia_amnigena_S22_bc22__testmultiplegenomes.RAST.CDS.1913 or Lelliottia_amnigena_S22_bc22__testmultiplegenomes.RAST.CDS.1914) | -
deoxyuridine transport in via proton symport (periplasm) | H+ [extracellular_0] + Deoxyuridine [extracellular_0] <-> H+ [cytosol_0] + Deoxyuridine [cytosol_0] | several | - | Lelliottia_amnigena_S22_bc22__testmultiplegenomes.RAST.CDS.3246 or Lelliottia_amnigena_S22_bc22__testmultiplegenomes.RAST.CDS.3247 | -
phosphate ABC transporter permease protein | PPi [cytosol_0] + H+ [cytosol_0] -> PPi [extracellular_0] + H+ [extracellular_0] | several | - | Lelliottia_amnigena_S22_bc22__testmultiplegenomes.RAST.CDS.2658 | -
Transport of putrescine extracellular | H+ [extracellular_0] + Putrescine [extracellular_0] -> H+ [cytosol_0] + Putrescine [cytosol_0] | several | - | (Lelliottia_amnigena_S22_bc22__testmultiplegenomes.RAST.CDS.4126 or Lelliottia_amnigena_S22_bc22__testmultiplegenomes.RAST.CDS.4125) or Lelliottia_amnigena_S22_bc22__testmultiplegenomes.RAST.CDS.1063 | -
putrescine/ornithine antiporter (periplasm) | Ornithine [cytosol_0] + Putrescine [extracellular_0] <-> Ornithine [extracellular_0] + Putrescine [cytosol_0] | several | - | Lelliottia_amnigena_S22_bc22__testmultiplegenomes.RAST.CDS.1063 | -
ornithine transport via ABC system | H2O [cytosol_0] + ATP [cytosol_0] + Ornithine [extracellular_0] -> ADP [cytosol_0] + Phosphate [cytosol_0] + Ornithine [cytosol_0] + H+ [cytosol_0] | several | 3.6.3.21 | (Lelliottia_amnigena_S22_bc22__testmultiplegenomes.RAST.CDS.3858 or Lelliottia_amnigena_S22_bc22__testmultiplegenomes.RAST.CDS.3857) or Lelliottia_amnigena_S22_bc22__testmultiplegenomes.RAST.CDS.3859 or Lelliottia_amnigena_S22_bc22__testmultiplegenomes.RAST.CDS.3860 or Lelliottia_amnigena_S22_bc22__testmultiplegenomes.RAST.CDS.3862 or Lelliottia_amnigena_S22_bc22__testmultiplegenomes.RAST.CDS.3861 | -
arginine/ornithine antiporter (periplasm) | L-Arginine [extracellular_0] + Ornithine [cytosol_0] <-> L-Arginine [cytosol_0] + Ornithine [extracellular_0] | several | - | Lelliottia_amnigena_S22_bc22__testmultiplegenomes.RAST.CDS.312 or Lelliottia_amnigena_S22_bc22__testmultiplegenomes.RAST.CDS.1839 or Lelliottia_amnigena_S22_bc22__testmultiplegenomes.RAST.CDS.1840 | -
ARGt2 | H+ [extracellular_0] + L-Arginine [extracellular_0] <-> L-Arginine [cytosol_0] + H+ [cytosol_0] | several | - | unknown gene | -
THRt2 | H+ [extracellular_0] + L-Threonine [extracellular_0] <-> H+ [cytosol_0] + L-Threonine [cytosol_0] | several | - | Lelliottia_amnigena_S22_bc22__testmultiplegenomes.RAST.CDS.3035 or Lelliottia_amnigena_S22_bc22__testmultiplegenomes.RAST.CDS.3034 | -
Cadmium translocating P type ATPase | H2O [cytosol_0] + ATP [cytosol_0] + Cd2+ [cytosol_0] -> ADP [cytosol_0] + Phosphate [cytosol_0] + H+ [cytosol_0] + Cd2+ [extracellular_0] | several | 3.6.3.3, 3.6.3.46, 3.A.3.-.- | Lelliottia_amnigena_S22_bc22__testmultiplegenomes.RAST.CDS.2684 or Lelliottia_amnigena_S22_bc22__testmultiplegenomes.RAST.CDS.2683 or Lelliottia_amnigena_S22_bc22__testmultiplegenomes.RAST.CDS.1299 | -

Subsystem: Transport